# Ascorbate and aldarate metabolism - Cephus cinctus (wheat stem sawfly)
KEGG pathway ccin00053
Organism: Cephus cinctus (wheat stem sawfly) (Eukaryotes > Animals > Insects > Hymenoptera)
Projected from a reference pathway through KEGG orthologs, so not all of it need apply to this organism.
Class: Metabolism > Carbohydrate metabolism

[Ascorbate biosynthesis, animals, glucose-1P => ascorbate (module M00129, partly present)]
Step 1: D-Glucose 1-phosphate => UDP-glucose. UTP + D-Glucose 1-phosphate <=> Diphosphate + UDP-glucose (R00289, EC 2.7.7.9). Catalysed by UTP--glucose-1-phosphate uridylyltransferase: UGP (107269099).
Step 2: UDP-glucose => UDP-glucuronate. UDP-glucose + H2O + 2 NAD+ <=> UDP-glucuronate + 2 NADH + 2 H+ (R00286, EC 1.1.1.22). Catalysed by UDPglucose 6-dehydrogenase: sgl (107267577).
Step 3: UDP-glucuronate <=> beta-D-Glucuronoside. UDP-glucuronate + ROH <=> UDP + beta-D-Glucuronoside (R01383, EC 2.4.1.17). Catalysed by glucuronosyltransferase: 107272471, 107272472, 107272473, 107274305, 107274309, 107274369, 107269078, 107269670, 107269986, 107270162, 107270484, 107262708.
Step 4: beta-D-Glucuronoside => D-Glucuronate. H2O + beta-D-Glucuronoside <=> D-Glucuronate + Alcohol (R01478, EC 3.2.1.31). Catalysed by beta-glucuronidase: 107268791.
Step 5: D-Glucuronate <=> L-Gulonate. L-Gulonate + NADP+ <=> D-Glucuronate + NADPH + H+ (R01481, EC 1.1.1.2). Catalysed by alcohol dehydrogenase (NADP+): 107262960, 107262961, 107263536.
Step 6: L-Gulonate <=> L-Gulono-1,4-lactone. L-Gulono-1,4-lactone + H2O <=> L-Gulonate (R02933, EC 3.1.1.17). Catalysed by gluconolactonase: 107270557.
Step 7: L-Gulono-1,4-lactone => Ascorbate. Reaction R03184 then R00647 or R10053. No gene is listed for this step.

[Further reactions]
myo-Inositol => D-Glucuronate. myo-Inositol + Oxygen <=> D-Glucuronate + H2O (R01184, EC 1.13.99.1). Catalysed by inositol oxygenase: Miox (107271700).
UDP-glucuronate => D-Glucuronate. UDP-glucuronate + H2O <=> UDP + D-Glucuronate (R08615, EC 2.4.1.17). Catalysed by glucuronosyltransferase: 107272471, 107272472, 107272473, 107274305, 107274309, 107274369, 107269078, 107269670, 107269986, 107270162, 107270484, 107262708.
D-Glucuronolactone <=> D-Glucarate. D-Glucuronolactone + NAD+ + 2 H2O <=> D-Glucarate + NADH + H+ (R02957, EC 1.2.1.3). Catalysed by aldehyde dehydrogenase (NAD+): 107270206, Aldh (107270711); aldehyde dehydrogenase family 7 member A1: Aldh7A1 (107268765).
2,5-Dioxopentanoate <=> 2-Oxoglutarate. 2,5-Dioxopentanoate + NADP+ + H2O <=> 2-Oxoglutarate + NADPH + H+ (R00264, EC 1.2.1.3). Catalysed by aldehyde dehydrogenase (NAD+): 107270206, Aldh.
